Methane metabolism in unclassified Veillonellaceae (metagenomic species pangenome msp_0406)
Subsystem of Gut microbiome atlas model msp_0406, a genome-scale metabolic model of unclassified Veillonellaceae (metagenomic species pangenome msp_0406). It holds 5 reactions.
The model file names no subsystems; reactions are grouped by the subsystem or pathway that their identifiers have in BiGG, VMH, KEGG or MetaCyc, so a group may be only a fragment of its pathway.

1. rxn03644, EC 5.-.-.-
   D-arabino-6-Phospho-hex-3-ulose <-> D-fructose-6-phosphate  (cytosol)

2. ATP:D-fructose-6-phosphate 1-phosphotransferase, EC 2.7.1.11
   ATP + D-fructose-6-phosphate -> ADP + D-fructose-1,6-bisphosphate  (cytosol)

3. D-Fructose-1,6-bisphosphate 1-phosphohydrolase, EC 3.1.3.11
   H2O + D-fructose-1,6-bisphosphate -> Phosphate + H+ + D-fructose-6-phosphate  (cytosol)

4. D-Fructose-1,6-bisphosphate D-glyceraldehyde-3-phosphate-lyase, EC 4.1.2.13
   D-fructose-1,6-bisphosphate <-> Glycerone-phosphate + Glyceraldehyde3-phosphate  (cytosol)

5. rxn07849, EC 1.2.99.5
   H2O + Formylmethanofuran <-> Formate + Methanofuran  (cytosol)